(R)-pantothenate biosynthesis in Deefgea piscis

Class: Cofactor biosynthesis. Proteins placed by automatic annotation (unreviewed entries).

Sub-pathway: (R)-pantoate from 3-methyl-2-oxobutanoate
Step 1 of 2: 3-methyl-2-oxobutanoate hydroxymethyltransferase (EC 2.1.2.11). Genes: panB (HQN60_09845, A0A6M8SQN5)
  (6R)-5,10-methylene-5,6,7,8-tetrahydrofolate + 3-methyl-2-oxobutanoate + H2O = 2-dehydropantoate + (6S)-5,6,7,8-tetrahydrofolate [RHEA:11824]

Sub-pathway: beta-alanine from L-aspartate
Step 1 of 1: aspartate 1-decarboxylase (EC 4.1.1.11). Genes: panD (HQN60_04210, A0A6M8SR47)
  L-aspartate + H(+) = beta-alanine + CO2 [RHEA:19497]

Sub-pathway: (R)-pantothenate from (R)-pantoate and beta-alanine
Step 1 of 1: pantoate--beta-alanine ligase (AMP-forming) (EC 6.3.2.1). Genes: panC (HQN60_09850, A0A6M8SNX4)
  (R)-pantoate + beta-alanine + ATP = (R)-pantothenate + AMP + diphosphate + H(+) [RHEA:10912]
